Prupe.5G027000 targets
Prunus persica, PlantRegMap

Method: promoter motif matches that lie in conserved elements or pass the FunTFBS conservation filter

Targets with a functional binding site (FunTFBS) (161):
Prupe.7G067500, Prupe.4G116300, Prupe.4G256000, Prupe.1G344700, Prupe.6G137400, Prupe.5G206400, Prupe.5G229400, Prupe.3G299500, Prupe.3G103500, Prupe.6G062800, Prupe.5G154700, Prupe.3G072500, Prupe.1G259100, Prupe.5G235300, Prupe.8G219000, Prupe.3G289600, Prupe.1G057500, Prupe.2G144400, Prupe.1G462400, Prupe.4G139400, Prupe.1G027600, Prupe.3G114900, Prupe.4G002400, Prupe.1G038800, Prupe.1G213400,
Prupe.3G247500, Prupe.2G256900, Prupe.1G415300, Prupe.1G087900, Prupe.6G078500, Prupe.1G572800, Prupe.3G266200, Prupe.6G244100, Prupe.7G065800, Prupe.1G447400, Prupe.2G311700, Prupe.1G445100, Prupe.3G287300, Prupe.6G052500, Prupe.5G101100, Prupe.1G493100, Prupe.3G108500, Prupe.2G240300, Prupe.6G253900, Prupe.7G215600, Prupe.5G174500, Prupe.5G182200, Prupe.3G050700, Prupe.4G044500, Prupe.4G227600,
Prupe.4G036400, Prupe.6G217800, Prupe.8G169600, Prupe.3G235100, Prupe.1G138300, Prupe.6G321700, Prupe.3G151700, Prupe.8G197500, Prupe.1G466100, Prupe.2G182400, Prupe.1G129600, Prupe.1G334900, Prupe.1G134600, Prupe.7G135000, Prupe.6G280100, Prupe.7G022500, Prupe.7G257600, Prupe.1G468500, Prupe.7G195000, Prupe.7G102500, Prupe.1G108400, Prupe.4G239800, Prupe.5G031800, Prupe.5G212700, Prupe.7G133100,
Prupe.1G089600, Prupe.6G070800, Prupe.6G263600, Prupe.2G190700, Prupe.8G110400, Prupe.2G159700, Prupe.1G570100, Prupe.6G242300, Prupe.3G043600, Prupe.5G143300, Prupe.5G160500, Prupe.7G146200, Prupe.3G289500, Prupe.2G171700, Prupe.1G037700, Prupe.6G322100, Prupe.5G212600, Prupe.5G059000, Prupe.8G193100, Prupe.1G092100, Prupe.7G061100, Prupe.5G216500, Prupe.4G036800, Prupe.5G177000, Prupe.2G044200,
Prupe.3G285200, Prupe.6G191600, Prupe.4G137700, Prupe.6G070900, Prupe.3G258700, Prupe.8G172500, Prupe.1G524200, Prupe.6G194700, Prupe.4G132200, Prupe.2G304500, Prupe.3G298900, Prupe.5G086300, Prupe.7G114800, Prupe.1G321700, Prupe.2G265700, Prupe.6G059600, Prupe.2G268000, Prupe.5G172700, Prupe.2G073600, Prupe.8G080900, Prupe.2G246100, Prupe.7G152300, Prupe.3G296900, Prupe.5G128900, Prupe.7G150700,
Prupe.3G050600, Prupe.3G095200, Prupe.7G232100, Prupe.6G182200, Prupe.1G505800, Prupe.4G012400, Prupe.1G578200, Prupe.5G086400, Prupe.1G368300, Prupe.8G126300, Prupe.5G011000, Prupe.2G198500, Prupe.5G189200, Prupe.5G160100, Prupe.5G152000, Prupe.1G528500, Prupe.3G157200, Prupe.2G303600, Prupe.4G035300, Prupe.1G406900, Prupe.4G154500, Prupe.4G006700, Prupe.7G068900, Prupe.6G244000, Prupe.5G140000,
Prupe.3G103700, Prupe.5G184700, Prupe.1G135600, Prupe.5G148300, Prupe.8G258700, Prupe.4G143700, Prupe.6G317900, Prupe.5G072400, Prupe.6G005100, Prupe.7G153700, Prupe.8G040600

Targets with a motif in a conserved element (223):
Prupe.1G011200, Prupe.1G114800, Prupe.1G117200, Prupe.1G122300, Prupe.1G144100, Prupe.1G211500, Prupe.1G237600, Prupe.1G246100, Prupe.1G258800, Prupe.1G263000, Prupe.1G267900, Prupe.1G272300, Prupe.1G272600, Prupe.1G273400, Prupe.1G276900, Prupe.1G294400, Prupe.1G301800, Prupe.1G305500, Prupe.1G313100, Prupe.1G314300, Prupe.1G315600, Prupe.1G316100, Prupe.1G320800, Prupe.1G321900, Prupe.1G324100,
Prupe.1G325000, Prupe.1G381800, Prupe.1G406300, Prupe.1G421800, Prupe.1G430500, Prupe.1G432600, Prupe.1G472700, Prupe.1G478100, Prupe.1G479200, Prupe.1G481500, Prupe.1G495400, Prupe.1G515500, Prupe.1G523500, Prupe.1G532400, Prupe.1G538700, Prupe.1G573600, Prupe.1G582400, Prupe.2G010300, Prupe.2G013500, Prupe.2G135000, Prupe.2G178800, Prupe.2G185500, Prupe.2G200400, Prupe.2G220600, Prupe.2G237100,
Prupe.2G238800, Prupe.2G257500, Prupe.2G258900, Prupe.2G265400, Prupe.2G270600, Prupe.2G277800, Prupe.2G287500, Prupe.2G297100, Prupe.2G306900, Prupe.2G314400, Prupe.3G008600, Prupe.3G012700, Prupe.3G014900, Prupe.3G024800, Prupe.3G035600, Prupe.3G036000, Prupe.3G067400, Prupe.3G073300, Prupe.3G082100, Prupe.3G090800, Prupe.3G096100, Prupe.3G131700, Prupe.3G133400, Prupe.3G140900, Prupe.3G161100,
Prupe.3G164400, Prupe.3G179400, Prupe.3G187600, Prupe.3G191900, Prupe.3G192900, Prupe.3G200500, Prupe.3G201000, Prupe.3G217300, Prupe.3G240100, Prupe.3G247200, Prupe.3G247400, Prupe.3G261300, Prupe.3G264700, Prupe.3G281200, Prupe.3G287600, Prupe.4G001400, Prupe.4G004800, Prupe.4G017800, Prupe.4G020800, Prupe.4G023500, Prupe.4G029300, Prupe.4G036700, Prupe.4G050800, Prupe.4G051200, Prupe.4G054300,
Prupe.4G061400, Prupe.4G061500, Prupe.4G063200, Prupe.4G067300, Prupe.4G067600, Prupe.4G074000, Prupe.4G078000, Prupe.4G082000, Prupe.4G085800, Prupe.4G087300, Prupe.4G100200, Prupe.4G101200, Prupe.4G108500, Prupe.4G114900, Prupe.4G116700, Prupe.4G121100, Prupe.4G131700, Prupe.4G136700, Prupe.4G149300, Prupe.4G152300, Prupe.4G174700, Prupe.4G179800, Prupe.4G270800, Prupe.5G014600, Prupe.5G037000,
Prupe.5G038500, Prupe.5G053000, Prupe.5G060000, Prupe.5G114100, Prupe.5G118100, Prupe.5G135300, Prupe.5G139100, Prupe.5G143600, Prupe.5G163600, Prupe.5G165100, Prupe.5G170200, Prupe.5G181900, Prupe.5G189300, Prupe.5G197000, Prupe.5G198800, Prupe.5G203000, Prupe.5G219200, Prupe.5G221100, Prupe.5G221200, Prupe.5G223100, Prupe.5G230600, Prupe.5G233800, Prupe.6G013900, Prupe.6G049300, Prupe.6G049800,
Prupe.6G050500, Prupe.6G052600, Prupe.6G054800, Prupe.6G058700, Prupe.6G070500, Prupe.6G071400, Prupe.6G071600, Prupe.6G071900, Prupe.6G085200, Prupe.6G088700, Prupe.6G097000, Prupe.6G114200, Prupe.6G122800, Prupe.6G135500, Prupe.6G148500, Prupe.6G152200, Prupe.6G163700, Prupe.6G175300, Prupe.6G182400, Prupe.6G189100, Prupe.6G213200, Prupe.6G214100, Prupe.6G226100, Prupe.6G235800, Prupe.6G245700,
Prupe.6G249500, Prupe.6G255100, Prupe.6G260800, Prupe.6G264600, Prupe.6G306700, Prupe.6G314600, Prupe.6G329500, Prupe.6G339800, Prupe.6G355300, Prupe.6G356500, Prupe.6G365700, Prupe.7G038200, Prupe.7G044100, Prupe.7G090100, Prupe.7G094500, Prupe.7G104500, Prupe.7G115400, Prupe.7G120400, Prupe.7G134900, Prupe.7G182800, Prupe.7G202600, Prupe.7G205600, Prupe.7G248600, Prupe.7G264000, Prupe.8G006100,
Prupe.8G006300, Prupe.8G022200, Prupe.8G058800, Prupe.8G062200, Prupe.8G087800, Prupe.8G091900, Prupe.8G095700, Prupe.8G124100, Prupe.8G124300, Prupe.8G144800, Prupe.8G157400, Prupe.8G158300, Prupe.8G165600, Prupe.8G169200, Prupe.8G203600, Prupe.8G206800, Prupe.8G216500, Prupe.8G231600, Prupe.8G234500, Prupe.8G235700, Prupe.8G248300, Prupe.8G266200, Prupe.8G270700
